Purine nucleotide biosynthesis in Photobacterium aphoticum

Class: Purine metabolism. Proteins placed by automatic annotation (unreviewed entries).

Other members. Genes: purR (ABT58_01745, A0A0J1GTP5)
